L-tryptophan biosynthesis in Mesorhizobium helmanticense

Class: Amino-acid biosynthesis. Proteins placed by automatic annotation (unreviewed entries).

Sub-pathway: L-tryptophan from chorismate
Step 1 of 5: anthranilate synthase (EC 4.1.3.27). Genes: C9427_13835 (A0A2T4IWA8)
  chorismate + L-glutamine = anthranilate + pyruvate + L-glutamate + H(+) [RHEA:21732]
Step 2 of 5: anthranilate phosphoribosyltransferase (EC 2.4.2.18). Genes: trpD (C9427_02875, A0A2T4J283)
  N-(5-phospho-beta-D-ribosyl)anthranilate + diphosphate = 5-phospho-alpha-D-ribose 1-diphosphate + anthranilate [RHEA:11768]
Step 3 of 5: phosphoribosylanthranilate isomerase (EC 5.3.1.24). Genes: trpF (C9427_10210, A0A2T4IXR3)
  N-(5-phospho-beta-D-ribosyl)anthranilate = 1-(2-carboxyphenylamino)-1-deoxy-D-ribulose 5-phosphate [RHEA:21540]
Step 4 of 5: indole-3-glycerol-phosphate synthase (EC 4.1.1.48). Genes: trpC (C9427_02870, A0A2T4J262)
  1-(2-carboxyphenylamino)-1-deoxy-D-ribulose 5-phosphate + H(+) = (1S,2R)-1-C-(indol-3-yl)glycerol 3-phosphate + CO2 + H2O [RHEA:23476]
Step 5 of 5: tryptophan synthase (EC 4.2.1.20). Genes: trpA (C9427_10200, A0A2T4IXQ9), trpB (C9427_10205, A0A2T4IXT1)
  (1S,2R)-1-C-(indol-3-yl)glycerol 3-phosphate + L-serine = D-glyceraldehyde 3-phosphate + L-tryptophan + H2O [RHEA:10532]
